Pathway: Amino sugar and nucleotide sugar metabolism - Desulfobulbus oralis
KEGG pathway deo00520
Organism: Desulfobulbus oralis (Prokaryotes > Bacteria > Thermodesulfobacteriota > Desulfobulbus)
The steps and any description are KEGG's general ones. This genome's genes are matched to them by orthology.
Class: Metabolism > Glycan biosynthesis and metabolism

GDP-Man biosynthesis, Fru-6P => GDP-Man (module M01000, complete in this genome)
Step 1: D-Fructose 6-phosphate <=> D-Mannose 6-phosphate. D-Mannose 6-phosphate <=> D-Fructose 6-phosphate (R00772, EC 5.3.1.8). Catalysed by mannose-1-phosphate guanylyltransferase / mannose-6-phosphate isomerase: CAY53_03725.
Step 2: D-Mannose 6-phosphate <=> D-Mannose 1-phosphate (R01818, EC 5.4.2.8). Catalysed by phosphomannomutase: CAY53_03720.
Step 3: D-Mannose 1-phosphate <=> GDP-mannose. GTP + D-Mannose 1-phosphate <=> Diphosphate + GDP-mannose (R00885, EC 2.7.7.13). Catalysed by mannose-1-phosphate guanylyltransferase: CAY53_11440; mannose-1-phosphate guanylyltransferase / mannose-6-phosphate isomerase: CAY53_03725.

UDP-GlcA/GalA biosynthesis, UDP-Glc => UDP-GlcA => UDP-GalA (module M00999, complete in this genome)
Step 1: UDP-glucose => UDP-glucuronate. UDP-glucose + H2O + 2 NAD+ <=> UDP-glucuronate + 2 NADH + 2 H+ (R00286, EC 1.1.1.22). Catalysed by UDPglucose 6-dehydrogenase: CAY53_07270.
Step 2: UDP-glucuronate <=> UDP-D-galacturonate (R01385, EC 5.1.3.6). Catalysed by UDP-glucuronate 4-epimerase: CAY53_10930.

UDP-MurNAc biosynthesis, Fru-6P => UDP-MurNAc (module M00995, partly present)
Step 1: D-Fructose 6-phosphate => D-Glucosamine 6-phosphate. L-Glutamine + D-Fructose 6-phosphate <=> L-Glutamate + D-Glucosamine 6-phosphate (R00768, EC 2.6.1.16). Catalysed by glutamine---fructose-6-phosphate transaminase (isomerizing): CAY53_09115.
Step 2: D-Glucosamine 6-phosphate <=> alpha-D-Glucosamine 1-phosphate. Reaction R02060. No gene is listed for this step.
Step 3: alpha-D-Glucosamine 1-phosphate => N-Acetyl-alpha-D-glucosamine 1-phosphate. Acetyl-CoA + alpha-D-Glucosamine 1-phosphate <=> CoA + N-Acetyl-alpha-D-glucosamine 1-phosphate (R05332, EC 2.3.1.157). Catalysed by bifunctional UDP-N-acetylglucosamine pyrophosphorylase / glucosamine-1-phosphate N-acetyltransferase: CAY53_09955, CAY53_00185.
Step 4: N-Acetyl-alpha-D-glucosamine 1-phosphate => UDP-N-acetyl-alpha-D-glucosamine. UTP + N-Acetyl-alpha-D-glucosamine 1-phosphate <=> Diphosphate + UDP-N-acetyl-alpha-D-glucosamine (R00416, EC 2.7.7.23). Catalysed by bifunctional UDP-N-acetylglucosamine pyrophosphorylase / glucosamine-1-phosphate N-acetyltransferase: CAY53_09955, CAY53_00185.
Step 5: UDP-N-acetyl-alpha-D-glucosamine => UDP-N-acetyl-3-(1-carboxyvinyl)-D-glucosamine. Phosphoenolpyruvate + UDP-N-acetyl-alpha-D-glucosamine <=> UDP-N-acetyl-3-(1-carboxyvinyl)-D-glucosamine + Orthophosphate (R00660, EC 2.5.1.7). Catalysed by UDP-N-acetylglucosamine 1-carboxyvinyltransferase: CAY53_10950.
Step 6: UDP-N-acetyl-3-(1-carboxyvinyl)-D-glucosamine => UDP-N-acetylmuramate. UDP-N-acetylmuramate + NAD+ <=> UDP-N-acetyl-3-(1-carboxyvinyl)-D-glucosamine + NADH + H+ (R03191, EC 1.3.1.98). Catalysed by UDP-N-acetylmuramate dehydrogenase: CAY53_01410. Alternatively: UDP-N-acetylmuramate + NADP+ <=> UDP-N-acetyl-3-(1-carboxyvinyl)-D-glucosamine + NADPH + H+ (R03192, EC 1.3.1.98). Catalysed by UDP-N-acetylmuramate dehydrogenase: CAY53_01410.

UDP-Glc biosynthesis, Glc => UDP-Glc (module M00549, partly present)
Step 1: alpha-D-Glucose => alpha-D-Glucose 6-phosphate. ATP + alpha-D-Glucose <=> ADP + alpha-D-Glucose 6-phosphate (R01786, EC 2.7.1.2). Catalysed by glucokinase: CAY53_07485.
Step 2: alpha-D-Glucose 6-phosphate <=> D-Glucose 1-phosphate. Reaction R00959. No gene is listed for this step.
Step 3: D-Glucose 1-phosphate <=> UDP-glucose. UTP + D-Glucose 1-phosphate <=> Diphosphate + UDP-glucose (R00289, EC 2.7.7.9). Catalysed by UTP--glucose-1-phosphate uridylyltransferase: CAY53_06895.

Further reactions
* N-Acetylmuramate => N-Acetylmuramic acid alpha-1-phosphate. N-Acetylmuramate + ATP <=> N-Acetylmuramic acid alpha-1-phosphate + ADP (R11024, EC 2.7.1.221). Catalysed by N-acetylmuramate 1-kinase: CAY53_11445.
* alpha-D-Galactose 1-phosphate <=> UDP-alpha-D-galactose. UDP-glucose + alpha-D-Galactose 1-phosphate <=> D-Glucose 1-phosphate + UDP-alpha-D-galactose (R00955, EC 2.7.7.12). Catalysed by UDPglucose--hexose-1-phosphate uridylyltransferase: CAY53_02740.
* UDP-glucose <=> UDP-alpha-D-galactose (R00291, EC 5.1.3.2). Catalysed by UDP-glucose 4-epimerase: CAY53_01640.
* N-Acetyl-D-glucosamine => N-Acetyl-alpha-D-glucosamine 1-phosphate. N-Acetyl-D-glucosamine + ATP <=> N-Acetyl-alpha-D-glucosamine 1-phosphate + ADP (R08968, EC 2.7.1.162, 2.7.1.-). Catalysed by N-acetylmuramate 1-kinase: CAY53_11445.
* Chitobiose => N-Acetyl-D-glucosamine. Chitobiose + H2O <=> 2 N-Acetyl-D-glucosamine (R00022, EC 3.2.1.52). Catalysed by beta-N-acetylhexosaminidase: CAY53_00840.
* alpha-D-Glucose 6-phosphate <=> beta-D-Fructose 6-phosphate (R02740, EC 5.3.1.9). Catalysed by glucose-6-phosphate isomerase: CAY53_04485.
* alpha-D-Glucose 6-phosphate <=> D-Fructose 6-phosphate (R13199, EC 5.3.1.9). Catalysed by glucose-6-phosphate isomerase: CAY53_04485.
* D-Glucose 1-phosphate <=> ADP-glucose. ATP + D-Glucose 1-phosphate <=> Diphosphate + ADP-glucose (R00948, EC 2.7.7.27). Catalysed by glucose-1-phosphate adenylyltransferase: CAY53_00770, CAY53_00775.
* D-Fructose => D-Fructose 6-phosphate. ATP + D-Fructose <=> ADP + D-Fructose 6-phosphate (R00760, EC 2.7.1.4). Catalysed by fructokinase: CAY53_09000.
* D-Glucose => alpha-D-Glucose 6-phosphate. Protein N(pi)-phospho-L-histidine + D-Glucose <=> Protein histidine + alpha-D-Glucose 6-phosphate (R02738, EC 2.7.1.199). Catalysed by glucose PTS system EIICB or EIICBA component: CAY53_10095.

Other genes on the map
* CAY53_06145: oxidoreductase [K13020; EC 1.1.1.335]
* CAY53_06135: aminotransferase DegT [K13017; EC 2.6.1.98]
* CAY53_06140: N-acetyltransferase [K13018; EC 2.3.1.201]
* CAY53_06115: UDP-N-acetylglucosamine 2-epimerase (non-hydrolyzing) [K13019; EC 5.1.3.23]

Modules complete in this genome
* UDP-GlcA/GalA biosynthesis, UDP-Glc => UDP-GlcA => UDP-GalA (M00999)
* GDP-Man biosynthesis, Fru-6P => GDP-Man (M01000)
